L-valine degradation in Shewanella loihica PV-4

Class: Amino-acid degradation. Proteins placed by automatic annotation (unreviewed entries).

Member: 3-hydroxyisobutyrate dehydrogenase (EC 1.1.1.31). Genes: Shew_1672 (A3QDJ1)
  3-hydroxy-2-methylpropanoate + NAD(+) = 2-methyl-3-oxopropanoate + NADH + H(+) [RHEA:17681]
